Glycoside Hydrolase family GH23

CAZy family.
Mechanism: Unknown e
3D Structure Status: lysozyme fold
Catalytic Nucleophile/Base: Not known
Catalytic Proton Donor: Glu
Note: Corresponds to family 1 of the peptidoglycan lytic transglycosylases described by N.T. Blackburn and A.J. Clarke (2001) J. Mol. Evol. 52, 78-84; Note that 'peptidoglycan lytic transglycosylases' cleave peptidoglycan without intervention of a water molecule.

Activities (name, then the residues and bonds around the reacting bond, then the reactant):
EC 3.2.1.14: chitin endo-b-1,4-N-acetylglucosaminidase bDGlcpNAc 1,4 bDGlcpNAc 1,4 bDGlcpNAc 1,4 bDGlcpNAc H2O
EC 3.2.1.17: peptidoglycan endo-b-1,4-N-acetylmuramidase bDGlcpNAc 1,4 bDMurpNAc 1,4 bDGlcpNAc 1,4 bDMurpNAc H2O
EC 4.2.2.29: peptidoglycan lytic b-1,4-muraminidase bDGlcpNAc 1,4 bDMurpNAc 1,4 bDGlcpNAc 1,4 bDMurpNAc
Characterized enzymes:
bifunctional N-acetylmuramidase / D-,L-endopeptidase (CwlT;YddH;BSU04970), EC 3.2.1.17 - Bacillus subtilis subsp. subtilis str. 168; GenBank CAB12304.1; UniProt A0A6M3Z8B5, P96645
muramidase (BsMpgB;BSU19130;YocA), EC 3.2.1.17 - Bacillus subtilis subsp. subtilis str. 168; GenBank CAB13805.1; UniProt A0A6M4JKR6, O34636
bifunctional muramidase DD-endopeptidase (CwlP;YomI;BSU21350), EC 3.2.1.17 - Bacillus subtilis subsp. subtilis str. 168; GenBank CAB14053.2; UniProt A0A6M3ZIA3, O31976, O64046
bifunctional muramidase soluble-lytic transglycosylase (CwlQ;YjbJ;BSU11570), EC 3.2.1.17, 4.2.2.29 - Bacillus subtilis subsp. subtilis str. 168; GenBank AIY92440.1; UniProt A0A0A1HAW6, A0A6M3ZIK5, O31608
peptidoglycan lytic transglycosylase (RC10_04025), EC 4.2.2.29 - Campylobacter jejuni CJ677CC047; GenBank ALW37381.1; UniProt A0A3I4HTM2, Q0PA47; PDB 7LAM, 7LAQ, 8GEZ, 8GF0, 8GF1, 8GFB, 8GFC, 8GFD, 8GFE, 8GFF, 8GFG, 8GFH, 8GFI, 8GFJ, 8GFL, 8GFM, 8GFP, 8GFQ, 8GFS
muramidase (EfMgpB;EF1518), EC 3.2.1.17 - Enterococcus faecalis V583; GenBank AAO81308.1; UniProt Q834W0
exolytic transglycosylase (MltC;BWG_2685), EC 4.2.2.29 - Escherichia coli BW2952 K-12; GenBank ACR63750.1; UniProt C5A0N2, P0C066; PDB 4C5F, 4CFO, 4CFP, 4CHX
soluble lytic transglycosylase (SLT;SLTY;B4392;Slt70;EO53_18390), EC 4.2.2.29 - Escherichia coli str. K-12 substr. MG1655; GenBank AIZ92838.1; UniProt P03810, P0AGC3; PDB 1QSA, 1QTE, 1SLY
lytic transglycosylase (MltE;b1193), EC 4.2.2.29 - Escherichia coli str. K-12 substr. MG1655; GenBank AAC74277.2; UniProt P0C960, P76009; PDB 2Y8P, 3T1Z, 3T21, 3T36, 3T4I, 4HJV, 4HJY, 6GHY, 6GHZ, 6GI3, 6GI4
lytic transglycosylase (MltD; b0211), EC 4.2.2.29 - Escherichia coli str. K-12 substr. MG1655; GenBank AAC73316.1; UniProt P0AEZ7
lytic murein transglycosylase (YfhD;MltF), EC 4.2.2.29 - Escherichia coli str. K-12 substr. W3110; GenBank BAE76734.1; UniProt P0AGC5
lytic transglycosylase (MltD;HP1572), EC 4.2.2.29 - Helicobacter pylori 26695; GenBank AAD08609.1; UniProt O26092
peptidoglycan lytic transglycosylase (Slt;HP0645), EC 4.2.2.29 - Helicobacter pylori 26695; GenBank AAD07706.1; UniProt O25362
peptidoglycan lytic transglycosylase (MltF; PA3764), EC 4.2.2.29 - Pseudomonas aeruginosa PAO1; GenBank AAG07151.1; UniProt A0A0J9X1Z1, A0A1I9GEN8, A0A1I9GEN9, Q9HXN1; PDB 4OWD, 4OXV, 4OYV, 4OZ9, 4P0G, 4P11, 5A5X, 5AA1, 5AA2, 5AA3, 5AA4
peptidoglycan lytic β-1,4-muraminidase (Slt; PA3020), EC 4.2.2.29 - Pseudomonas aeruginosa PAO1; GenBank AAG06408.1; UniProt Q9HZI6
lytic transglycosylase (MltF2; PA2865), EC 4.2.2.29 - Pseudomonas aeruginosa PAO1; GenBank AAG06253.1; UniProt Q9HZY1
peptidoglycan lytic β-1,4-muraminidase (MltD; PA1812), EC 4.2.2.29 - Pseudomonas aeruginosa PAO1; GenBank AAG05201.1; UniProt Q9I2T2
chitinase (ChiC;Rα-ChiC), EC 3.2.1.14 - Ralstonia sp. A-471; GenBank BAH10650.1; UniProt B7XCV4; PDB 3W6B, 3W6C, 3W6D, 3W6E, 3W6F
lytic transglycosylase (MltC;SL1344_3087), EC 4.2.2.29 - Salmonella enterica subsp. enterica serovar Typhimurium str. SL1344; GenBank CBW19186.1; UniProt A0A0H3NLY5, E1WHQ1
muramidase (SpMpgB;SPD_0912), EC 3.2.1.17 - Streptococcus pneumoniae D39; GenBank ABJ55097.1; UniProt A0A0H2ZQP0
muramidase (StMpg;Bstu0757), EC 3.2.1.17 - Streptococcus thermophilus LMG 18311; GenBank AAV60448.1; UniProt Q5M4V9
lysozyme G (GEL), EC 3.2.1.17 - Anser anser anser P00718 153L[A]
g-lysozyme (AmphiLysG), EC 3.2.1.17 - Branchiostoma japonicum; GenBank AFJ15537.1; UniProt I1Z8C7
goose-type lysozyme (LysG;CfLysG), EC 3.2.1.17 - Chlamys farreri; GenBank ABB53641.1; UniProt Q075V3
lysozyme G, EC 3.2.1.17 - Cygnus atratus P00717 1LSP[A]
lysozyme g, EC 3.2.1.17 - Dicentrarchus labrax; GenBank CBJ56263.1; UniProt A0A068LLF4, H6QXS7
lysozyme g (LZG), EC 3.2.1.17 - Dromaius novaehollandiae; GenBank BAL03618.1; UniProt G3XDD8
lysozyme, EC 3.2.1.17 - Epinephelus coioides; GenBank AAL08021.2; UniProt F2VQZ4, Q90X99
GB-type lysozyme (Ec-lysG), EC 3.2.1.17 - Epinephelus coioides; GenBank AHN09799.1; UniProt A0A0B4LDM0
goose-type lysozyme 1 (lysozyme1), EC 3.2.1.17 - Gadus morhua; GenBank CAL18269.1; UniProt A6PYF4, B9TU22, Q1M163; PDB 3GXK, 3GXR
goose-type lysozyme (LysG;abLysG), EC 3.2.1.17 - Haliotis discus discus; GenBank AGQ50335.1; UniProt U5KC09
lysozyme G2 (LysG2;Lig2;LygH;HLysG2;LyG2)), EC 3.2.1.17 - Homo sapiens; GenBank AAX93255.1; UniProt Q86SG7
lysozyme B (G-type) (Lyz;RBgLyz), EC 3.2.1.17 - Oplegnathus fasciatus; GenBank ADZ44622.1; UniProt F2VXU0
lysozyme G, EC 3.2.1.17 - Paralichthys olivaceus; GenBank BAB62407.1; UniProt Q90VZ3
G-type lysozyme (PALys), EC 3.2.1.17 - Physella acuta; GenBank ADV36303.1; UniProt G8CYM6
G-type lysozyme (SalG;LysG;LyG), EC 3.2.1.17 - Salmo salar; GenBank CAM35431.1; UniProt A6PZ97, B5X9P5, B5XA96, B5XAN4, B5XCN8, B5XCT0, B5XDU9, B5XET9, Q0KFS4; PDB 3MGW, 4G9S
G-type lysozyme (LysG;SmLysG), EC 3.2.1.17 - Scophthalmus maximus; GenBank ADN06441.1; UniProt A0A2U9BNY8, F8RPR9
lysozyme G (OEL), EC 3.2.1.17 - Struthio camelus; GenBank BAL03620.1; UniProt P00719; PDB 3WYH
peptidoglycan lytic transglycosylase (PHIKZ144;gp144;Orf144), EC 4.2.2.29 - Phikzvirus phiKZ; GenBank AAL83045.1; UniProt Q8SD18; PDB 3BKH, 3BKV, 9XPS
bifunctional muramidase DD-endopeptidase (CwlP;YomI;BSU21350), EC 3.2.1.17 - Bacillus subtilis subsp. subtilis str. 168; GenBank AAQ80336.1
bifunctional muramidase soluble-lytic transglycosylase (CwlQ;YjbJ;BSU11570), EC 3.2.1.-, 3.2.1.17 - Bacillus subtilis subsp. subtilis str. 168; GenBank CAB13014.1; UniProt O31608
soluble lytic transglycosylase (SLT;SLTY;B4392;Slt70), EC 3.2.1.- - Escherichia coli K-12 MG1655; GenBank AAA24634.1; UniProt P03810, P0AGC3; PDB 1QSA, 1QTE, 1SLY
lytic transglycosylase (MltE;b1193), EC 3.2.1.- - Escherichia coli K-12 MG1655; GenBank AAC74277.1; UniProt P0C960, P76009; PDB 2Y8P
lysozyme G (GEL), EC 3.2.1.17 - Anser anser anser; GenBank P00718.1; PDB 153L, 154L
lysozyme G, EC 3.2.1.17 - Cygnus atratus; GenBank P00717.1; PDB 1GBS, 1LSP
goose-type lysozyme 1 (lysozyme1), EC 3.2.1.17 - Gadus morhua; GenBank ACB20803.1; UniProt A6PYF4; PDB 3GXK, 3GXR
lysozyme G, EC 3.2.1.17 - Gallus gallus; GenBank AAR81315.1
lysozyme G2 (LysG2;Lig2;LygH;HLysG2), EC 3.2.1.17 - Homo sapiens; GenBank AAI00883.1; UniProt Q86SG7
lysozyme G, EC 3.2.1.17 - Paralichthys olivaceus; GenBank BAB62406.1; UniProt Q90VZ3